Organism: Homo sapiens
Evidence: text mining, prediction, high-throughput screens or automatic expansion of pathway diagrams; not curated as such by hand

Text-mined or predicted regulation:
1. Transcription factors without a cited paper, each regulates transcription of [this gene product]: FOXA1, GATA3 [PAZAR, DoRothEA confidence D]

Target: KRTAP4-12
Identifier: Q9BQ66
Protein name: Keratin-associated protein 4-12